Cysteine Metabolism in Frateuria aurantia DSM 6220
Subsystem of EMBL GEMs Frateuria aurantia DSM 6220, a genome-scale metabolic model of Frateuria aurantia DSM 6220. It holds 10 reactions and 16 genes.
The model file names no subsystems; reactions are grouped by the subsystem or pathway that their identifiers have in BiGG, VMH, KEGG or MetaCyc, so a group may be only a fragment of its pathway.

- O-Acetyl-L-serine + Reduced thioredoxin + Thiosulfate <-> Acetate + L-Cysteine + H+ + Sulfite + Oxidized thioredoxin in the cytosol. Cysteine synthase  Thiosulfate (EC 2.5.1.47, 2.5.1.49, 4.2.99.8), encoded by WP_041270620.1.
- Cys-Gly + H2O -> L-Cysteine + Glycine in the cytosol. Alanyl aminopeptidase (cys-gly) (EC 3.4.13.18), encoded by WP_014401669.1 or WP_014402074.1 or WP_014403780.1 or WP_014404313.1.
- O-Acetyl-L-serine + Hydrogen sulfide -> Acetate + L-Cysteine + H+ in the cytosol. Cysteine synthase (EC 2.5.1.65), encoded by WP_014401887.1 or WP_014402592.1 or WP_041270620.1.
- O-Acetyl-L-serine + Hydrogen sulfide -> Acetate + L-Cysteine in the cytosol. Cysteine synthase (EC 2.5.1.47, 2.5.1.65), encoded by WP_041270620.1.
- ATP + GTP + H2O + Sulfate -> Adenosine 5'-phosphosulfate + GDP + Phosphate + Diphosphate in the cytosol. Sulfate adenyltransferase (EC 2.7.7.4), encoded by WP_014402130.1.
- Adenosine 5'-phosphosulfate + ATP -> ADP + H+ + 3'-Phosphoadenylyl sulfate in the cytosol. Adenylyl-sulfate kinase (EC 2.7.1.25), encoded by WP_014403578.1.
- 3'-Phosphoadenylyl sulfate + Reduced thioredoxin -> 2 H+ + Adenosine 3',5'-bisphosphate + Sulfite + Oxidized thioredoxin in the cytosol. Phosphoadenylyl-sulfate reductase (thioredoxin) (EC 1.8.4.8), encoded by WP_014402248.1 or WP_014404255.1 or (WP_014402248.1 and WP_014404255.1).
- H2O + Adenosine 3',5'-bisphosphate -> AMP + Phosphate in the cytosol. 3',5'-bisphosphate nucleotidase (EC 3.1.3.7), encoded by WP_014403688.1.
- Glutaredoxin (reduced) + 3'-Phosphoadenylyl sulfate -> Glutaredoxin (oxidized) + 2 H+ + Adenosine 3',5'-bisphosphate + Sulfite in the cytosol. Phosphoadenylyl-sulfate reductase (glutaredoxin) (EC 1.8.4.8), encoded by WP_014403612.1 or WP_014403909.1 or WP_014404255.1 or (WP_014402343.1 and WP_014404255.1) or (WP_014403612.1 and WP_014404255.1) or (WP_014403909.1 and WP_014404255.1).
- O-Acetyl-L-serine + Thiosulfate -> Acetate + S-Sulfo-L-cysteine in the cytosol. O-acetyl-L-serine sulfhydrylase (EC 2.5.1.47), encoded by WP_014403468.1 or WP_041270620.1.

Genes: WP_014403578.1, WP_041270620.1, WP_014401669.1, WP_014402074.1, WP_014403780.1, WP_014404313.1, WP_014403688.1, WP_014401887.1, WP_014402592.1, WP_014402248.1, WP_014404255.1, WP_014403612.1, WP_014403909.1, WP_014402343.1, WP_014402130.1, WP_014403468.1